# Amino acid metabolism > biosynthesis > glutamate family > glutamate-derived amino acids > ornithine > N-acetylglutamate kinase

Organism: Triticum aestivum
Source: MapMan bin assignment (PLAZA 5.0)

Genes assigned to this bin (6):
LOC123046404, LOC123054249, LOC123127945, LOC123145044, LOC123190136, TraesCS6B03G0798100

Identifier: 4.1.1.1.1.2
Parent bin: Amino acid metabolism > biosynthesis > glutamate family > glutamate-derived amino acids > ornithine
